Organism: Azospirillum oryzae. Proteins placed by automatic annotation (unreviewed entries).

Other members. Genes: HUE56_23110 (A0A6N1APM5)

Pathway: nitrate reduction (assimilation) (nitrogen metabolism) in Azospirillum oryzae.
